Isopentenyl diphosphate biosynthesis via DXP pathway in Planctomyces bekefii

Class: Isoprenoid biosynthesis. Proteins placed by automatic annotation (unreviewed entries).

Sub-pathway: isopentenyl diphosphate from 1-deoxy-D-xylulose 5-phosphate
Step 1 of 6: 1-deoxy-D-xylulose-5-phosphate reductoisomerase (EC 1.1.1.267). Genes: dxr (E3A20_16920, A0A5C6M4Y1)
  2-C-methyl-D-erythritol 4-phosphate + NADP(+) = 1-deoxy-D-xylulose 5-phosphate + NADPH + H(+) [RHEA:13717]
Step 5 of 6: (E)-4-hydroxy-3-methylbut-2-enyl-diphosphate synthase (flavodoxin) (EC 1.17.7.3). Genes: ispG (E3A20_02820, A0A5C6MBW8)
  (2E)-4-hydroxy-3-methylbut-2-enyl diphosphate + oxidized [flavodoxin] + H2O + 2 H(+) = 2-C-methyl-D-erythritol 2,4-cyclic diphosphate + reduced [flavodoxin] [RHEA:43604]
